Organism: Terfezia boudieri ATCC MYA-4762. Proteins placed by automatic annotation (unreviewed entries).

Sub-pathway: AMP from adenine
Step 1 of 1: adenine phosphoribosyltransferase (EC 2.4.2.7). Genes: L211DRAFT_783923 (A0A3N4LQE5)
  AMP + diphosphate = 5-phospho-alpha-D-ribose 1-diphosphate + adenine [RHEA:16609]

Sub-pathway: AMP from adenosine
Step 1 of 1: adenosine kinase (EC 2.7.1.20). Genes: L211DRAFT_820754 (A0A3N4LVR5)
  adenosine + ATP = AMP + ADP + H(+) [RHEA:20824]

Pathway: AMP biosynthesis via salvage pathway (purine metabolism) in Terfezia boudieri ATCC MYA-4762.
